L-leucine biosynthesis in Streptomyces laurentii

Class: Amino-acid biosynthesis. Proteins placed by automatic annotation (unreviewed entries).

Sub-pathway: L-leucine from 3-methyl-2-oxobutanoate
Step 1 of 4: 2-isopropylmalate synthase (EC 2.3.3.13). Genes: leuA (SLA_2144, A0A169NCR0)
  3-methyl-2-oxobutanoate + acetyl-CoA + H2O = (2S)-2-isopropylmalate + CoA + H(+) [RHEA:21524]
Step 2 of 4: 3-isopropylmalate dehydratase (EC 4.2.1.33). Genes: leuC (SLA_5454, A0A160P3W5), leuD (SLA_5455, A0A169P372)
  (2R,3S)-3-isopropylmalate = (2S)-2-isopropylmalate [RHEA:32287]
Step 3 of 4: 3-isopropylmalate dehydrogenase (EC 1.1.1.85). Genes: leuB (SLA_5417, A0A160P5N8)
  (2R,3S)-3-isopropylmalate + NAD(+) = 4-methyl-2-oxopentanoate + CO2 + NADH [RHEA:32271]
Step 4 of 4: branched-chain-amino-acid transaminase (EC 2.6.1.42). Genes: SLA_5418 (A0A160P5H0)
  L-valine + 2-oxoglutarate = 3-methyl-2-oxobutanoate + L-glutamate [RHEA:24813]
  L-leucine + 2-oxoglutarate = 4-methyl-2-oxopentanoate + L-glutamate [RHEA:18321]
  L-isoleucine + 2-oxoglutarate = (S)-3-methyl-2-oxopentanoate + L-glutamate [RHEA:24801]
